Secondary metabolism > terpenoids
Cucumis sativus, MapMan bin assignment (MapMan store resource 536)

Identifier: 9.1
Parent bin: Secondary metabolism
Child terms with annotated genes: Secondary metabolism > terpenoids > mevalonate pathway (13); Secondary metabolism > terpenoids > methylerythritol phosphate (MEP) pathway (13); Secondary metabolism > terpenoids > isoprenyl diphosphate biosynthesis (5); Secondary metabolism > terpenoids > terpene biosynthesis (34); Secondary metabolism > terpenoids > cycloartenol biosynthesis (6); Secondary metabolism > terpenoids > carotenoid biosynthesis (21)

Secondary metabolism > terpenoids > mevalonate pathway (13):
- csav3_7g002170
- csav3_6g009990
- csav3_5g035560
- csav3_1g015480
- csav3_2g009720
- csav3_3g048780
- csav3_1g044500
- csav3_2g005140
- csav3_7g002460
- csav3_3g003490
- csav3_6g035980
- csav3_7g016180
- csav3_7g016190

Secondary metabolism > terpenoids > methylerythritol phosphate (MEP) pathway (13):
- csav3_3g006740
- csav3_1g031250
- csav3_6g005620
- csav3_6g036230
- csav3_1g001500
- csav3_3g006930
- csav3_7g010240
- csav3_1g041900
- csav3_2g014440
- csav3_3g009960
- csav3_1g012820
- csav3_2g031800
- csav3_4g006100

Secondary metabolism > terpenoids > isoprenyl diphosphate biosynthesis (5):
- csav3_2g017600
- csav3_6g002810
- csav3_6g042470
- csav3_7g001340
- csav3_7g023860

Secondary metabolism > terpenoids > terpene biosynthesis (34):
- csav3_1g004570
- csav3_1g011400
- csav3_1g011410
- csav3_1g011420
- csav3_2g004690
- csav3_2g004700
- csav3_2g004730
- csav3_2g004750
- csav3_2g004760
- csav3_2g004770
- csav3_2g017870
- csav3_2g017880
- csav3_2g017910
- csav3_2g017930
- csav3_2g017960
- csav3_2g017970
- csav3_2g017980
- csav3_2g035570
- csav3_3g002840
- csav3_3g003650
- csav3_3g003670
- csav3_3g003680
- csav3_3g003690
- csav3_3g003700
- csav3_3g005740
- csav3_3g005760
- csav3_3g005780
- csav3_5g025100
- csav3_5g025380
- csav3_5g025390
- csav3_5g025410
- csav3_6g007580
- csav3_7g033590
- csav3_7g033600

Secondary metabolism > terpenoids > cycloartenol biosynthesis (6):
- csav3_2g015210
- csav3_2g025870
- csav3_4g035350
- csav3_6g007580
- csav3_7g007520
- csav3_7g033590

Secondary metabolism > terpenoids > carotenoid biosynthesis (21):
csav3_1g045650, csav3_2g001370, csav3_2g010250, csav3_2g016630, csav3_3g007050, csav3_3g017450, csav3_3g020700, csav3_3g038300, csav3_3g048570, csav3_4g002340, csav3_4g002690, csav3_4g003370, csav3_4g007180, csav3_4g007300, csav3_4g007560, csav3_4g022080, csav3_4g023380, csav3_5g002520, csav3_5g020340, csav3_6g040180, csav3_7g031010
